# Phenylalanine, tyrosine and tryptophan biosynthesis - Abyssogena phaseoliformis symbiont
KEGG pathway aphf00400
Organism: Abyssogena phaseoliformis symbiont (Prokaryotes > Bacteria > other Gammaproteobacteria > unclassified Gammaproteobacteria)
Projected from a reference pathway through KEGG orthologs, so not all of it need apply to this organism.
Class: Metabolism > Amino acid metabolism

[Shikimate pathway, phosphoenolpyruvate + erythrose-4P => chorismate (module M00022, complete in this genome)]
Step 1: Phosphoenolpyruvate + D-Erythrose 4-phosphate => 2-Dehydro-3-deoxy-D-arabino-heptonate 7-phosphate. Phosphoenolpyruvate + D-Erythrose 4-phosphate + H2O <=> 2-Dehydro-3-deoxy-D-arabino-heptonate 7-phosphate + Orthophosphate (R01826, EC 2.5.1.54). Catalysed by 3-deoxy-7-phosphoheptulonate synthase: aroG (CVPH_0243).
Step 2: 2-Dehydro-3-deoxy-D-arabino-heptonate 7-phosphate => 3-Dehydroquinate. 2-Dehydro-3-deoxy-D-arabino-heptonate 7-phosphate <=> 3-Dehydroquinate + Orthophosphate (R03083, EC 4.2.3.4). Catalysed by 3-dehydroquinate synthase: aroB (CVPH_0290).
Step 3: 3-Dehydroquinate <=> 3-Dehydroshikimate. 3-Dehydroquinate <=> 3-Dehydroshikimate + H2O (R03084, EC 4.2.1.10). Catalysed by 3-dehydroquinate dehydratase II: aroQ (CVPH_1542).
Step 4: 3-Dehydroshikimate <=> Shikimate. Shikimate + NADP+ <=> 3-Dehydroshikimate + NADPH + H+ (R02413, EC 1.1.1.25). Catalysed by shikimate dehydrogenase: aroE (CVPH_0405).
Step 5: Shikimate => Shikimate 3-phosphate. ATP + Shikimate <=> ADP + Shikimate 3-phosphate (R02412, EC 2.7.1.71). Catalysed by shikimate kinase: aroK (CVPH_0612).
Step 6: Shikimate 3-phosphate <=> 5-O-(1-Carboxyvinyl)-3-phosphoshikimate. Phosphoenolpyruvate + Shikimate 3-phosphate <=> Orthophosphate + 5-O-(1-Carboxyvinyl)-3-phosphoshikimate (R03460, EC 2.5.1.19). Catalysed by 3-phosphoshikimate 1-carboxyvinyltransferase: aroA (CVPH_0560).
Step 7: 5-O-(1-Carboxyvinyl)-3-phosphoshikimate => Chorismate. 5-O-(1-Carboxyvinyl)-3-phosphoshikimate <=> Chorismate + Orthophosphate (R01714, EC 4.2.3.5). Catalysed by chorismate synthase: aroC (CVPH_0397).

[Tryptophan biosynthesis, chorismate => tryptophan (module M00023, complete in this genome)]
Step 1: Chorismate => Anthranilate. Chorismate + Ammonia <=> Anthranilate + Pyruvate + H2O (R00985, EC 4.1.3.27). Catalysed by anthranilate synthase component I: CVPH_0981; anthranilate synthase component II: trpG (CVPH_1128). Alternatively: Chorismate + L-Glutamine <=> Anthranilate + Pyruvate + L-Glutamate (R00986, EC 4.1.3.27). Catalysed by anthranilate synthase component I: CVPH_0981; anthranilate synthase component II: trpG.
Step 2: Anthranilate <=> N-(5-Phospho-D-ribosyl)anthranilate. N-(5-Phospho-D-ribosyl)anthranilate + Diphosphate <=> Anthranilate + 5-Phospho-alpha-D-ribose 1-diphosphate (R01073, EC 2.4.2.18). Catalysed by anthranilate phosphoribosyltransferase: trpD (CVPH_1323).
Step 3: N-(5-Phospho-D-ribosyl)anthranilate <=> 1-(2-Carboxyphenylamino)-1-deoxy-D-ribulose 5-phosphate (R03509, EC 5.3.1.24). Catalysed by phosphoribosylanthranilate isomerase: trpF (CVPH_1495).
Step 4: 1-(2-Carboxyphenylamino)-1-deoxy-D-ribulose 5-phosphate <=> Indoleglycerol phosphate. 1-(2-Carboxyphenylamino)-1-deoxy-D-ribulose 5-phosphate <=> Indoleglycerol phosphate + CO2 + H2O (R03508, EC 4.1.1.48). Catalysed by indole-3-glycerol phosphate synthase: trpC (CVPH_1023).
Step 5: Indoleglycerol phosphate <=> L-Tryptophan. L-Serine + Indoleglycerol phosphate <=> L-Tryptophan + D-Glyceraldehyde 3-phosphate + H2O (R02722, EC 4.2.1.20). Catalysed by tryptophan synthase alpha chain: trpA (CVPH_1483); tryptophan synthase beta chain: trpB (CVPH_1494).

[Tyrosine biosynthesis, chorismate => HPP => tyrosine (module M00025, partly present)]
Step 1: Chorismate <=> Prephenate (R01715, EC 5.4.99.5). Catalysed by chorismate mutase / prephenate dehydratase: pheA (CVPH_0557).
Step 2: Prephenate <=> 3-(4-Hydroxyphenyl)pyruvate. Prephenate + NAD+ <=> 3-(4-Hydroxyphenyl)pyruvate + CO2 + NADH + H+ (R01728, EC 1.3.1.12). Catalysed by prephenate dehydrogenase: CVPH_0559.
Step 3: 3-(4-Hydroxyphenyl)pyruvate <=> L-Tyrosine. L-Tyrosine + 2-Oxoglutarate <=> 3-(4-Hydroxyphenyl)pyruvate + L-Glutamate (R00734, EC 2.6.1.1, 2.6.1.9). Catalysed by aspartate aminotransferase: aspB (CVPH_0392); histidinol-phosphate aminotransferase: CVPH_0558, CVPH_1161.

[Further reactions]
* Prephenate => Phenylpyruvate. Prephenate <=> Phenylpyruvate + H2O + CO2 (R01373, EC 4.2.1.51). Catalysed by chorismate mutase / prephenate dehydratase: pheA.
* Phenylpyruvate <=> L-Phenylalanine. L-Phenylalanine + 2-Oxoglutarate <=> Phenylpyruvate + L-Glutamate (R00694, EC 2.6.1.1, 2.6.1.9). Catalysed by aspartate aminotransferase: aspB; histidinol-phosphate aminotransferase: CVPH_0558, CVPH_1161.
* L-Arogenate => L-Phenylalanine. L-Arogenate <=> L-Phenylalanine + H2O + CO2 (R00691, EC 4.2.1.51). Catalysed by chorismate mutase / prephenate dehydratase: pheA.
* Indoleglycerol phosphate <=> Indole. Indoleglycerol phosphate <=> Indole + D-Glyceraldehyde 3-phosphate (R02340, EC 4.2.1.20). Catalysed by tryptophan synthase alpha chain: trpA; tryptophan synthase beta chain: trpB.
* Indole => L-Tryptophan. L-Serine + Indole <=> L-Tryptophan + H2O (R00674, EC 4.2.1.20). Catalysed by tryptophan synthase alpha chain: trpA; tryptophan synthase beta chain: trpB.

[Modules complete in this genome]
* Shikimate pathway, phosphoenolpyruvate + erythrose-4P => chorismate (M00022)
* Tryptophan biosynthesis, chorismate => tryptophan (M00023)
